A KEGG organism pathway
Organism: Zootermopsis nevadensis (dampwood termite) (Eukaryotes > Animals > Insects > other Insecta)
Derived from the reference map by orthology, which does not show that the pathway is active here.

[Reaction sequence 1]
1. Palmitoyl-CoA => trans-Hexadec-2-enoyl-CoA. Palmitoyl-CoA + FAD <=> trans-Hexadec-2-enoyl-CoA + FADH2 (R01279, EC 1.3.3.6, 1.3.8.7, 1.3.8.9). Catalysed by acyl-CoA oxidase: ACOX1 (110835484), 110835494, 110831211, 110838777; acyl-CoA dehydrogenase: 110838223, 110836656; very long chain acyl-CoA dehydrogenase: Acadvl (110832869).
2. trans-Hexadec-2-enoyl-CoA <=> (S)-3-Hydroxyhexadecanoyl-CoA. (S)-3-Hydroxyhexadecanoyl-CoA <=> trans-Hexadec-2-enoyl-CoA + H2O (R04738, EC 4.2.1.17). Catalysed by enoyl-CoA hydratase: Echs1 (110826630); enoyl-CoA hydratase / long-chain 3-hydroxyacyl-CoA dehydrogenase: Mtpalpha (110827146).
3. (S)-3-Hydroxyhexadecanoyl-CoA <=> 3-Oxopalmitoyl-CoA. (S)-3-Hydroxyhexadecanoyl-CoA + NAD+ <=> 3-Oxopalmitoyl-CoA + NADH + H+ (R04737, EC 1.1.1.211, 1.1.1.35). Catalysed by 3-hydroxyacyl-CoA dehydrogenase: 110831040; enoyl-CoA hydratase / long-chain 3-hydroxyacyl-CoA dehydrogenase: Mtpalpha.
4. 3-Oxopalmitoyl-CoA <=> Tetradecanoyl-CoA + Acetyl-CoA. Tetradecanoyl-CoA + Acetyl-CoA <=> CoA + 3-Oxopalmitoyl-CoA (R03991, EC 2.3.1.16). Catalysed by acetyl-CoA acyltransferase 2: yip2 (110827383); acetyl-CoA acyltransferase: Mtpbeta (110828001).
5. Tetradecanoyl-CoA => trans-Tetradec-2-enoyl-CoA. Tetradecanoyl-CoA + FAD <=> trans-Tetradec-2-enoyl-CoA + FADH2 (R03990, EC 1.3.3.6, 1.3.8.7, 1.3.8.9). Catalysed by acyl-CoA oxidase: ACOX1, 110835494, 110831211, 110838777; acyl-CoA dehydrogenase: 110838223, 110836656; very long chain acyl-CoA dehydrogenase: Acadvl.
6. trans-Tetradec-2-enoyl-CoA <=> (S)-3-Hydroxytetradecanoyl-CoA. (S)-3-Hydroxytetradecanoyl-CoA <=> trans-Tetradec-2-enoyl-CoA + H2O (R04740, EC 4.2.1.17). Catalysed by enoyl-CoA hydratase: Echs1; enoyl-CoA hydratase / long-chain 3-hydroxyacyl-CoA dehydrogenase: Mtpalpha.
7. (S)-3-Hydroxytetradecanoyl-CoA <=> 3-Oxotetradecanoyl-CoA. (S)-3-Hydroxytetradecanoyl-CoA + NAD+ <=> 3-Oxotetradecanoyl-CoA + NADH (R04739, EC 1.1.1.211, 1.1.1.35). Catalysed by 3-hydroxyacyl-CoA dehydrogenase: 110831040; enoyl-CoA hydratase / long-chain 3-hydroxyacyl-CoA dehydrogenase: Mtpalpha.
8. 3-Oxotetradecanoyl-CoA <=> Lauroyl-CoA + Acetyl-CoA. Lauroyl-CoA + Acetyl-CoA <=> CoA + 3-Oxotetradecanoyl-CoA (R03858, EC 2.3.1.16). Catalysed by acetyl-CoA acyltransferase 2: yip2; acetyl-CoA acyltransferase: Mtpbeta.
9. Lauroyl-CoA => 2-trans-Dodecenoyl-CoA. Lauroyl-CoA + FAD <=> 2-trans-Dodecenoyl-CoA + FADH2 (R03857, EC 1.3.3.6, 1.3.8.7). Catalysed by acyl-CoA oxidase: ACOX1, 110835494, 110831211, 110838777; acyl-CoA dehydrogenase: 110838223, 110836656.
10. 2-trans-Dodecenoyl-CoA <=> (S)-3-Hydroxydodecanoyl-CoA. (S)-3-Hydroxydodecanoyl-CoA <=> 2-trans-Dodecenoyl-CoA + H2O (R04170, EC 4.2.1.17). Catalysed by enoyl-CoA hydratase: Echs1; enoyl-CoA hydratase / long-chain 3-hydroxyacyl-CoA dehydrogenase: Mtpalpha.
11. (S)-3-Hydroxydodecanoyl-CoA <=> 3-Oxododecanoyl-CoA. (S)-3-Hydroxydodecanoyl-CoA + NAD+ <=> 3-Oxododecanoyl-CoA + NADH + H+ (R04741, EC 1.1.1.211, 1.1.1.35). Catalysed by 3-hydroxyacyl-CoA dehydrogenase: 110831040; enoyl-CoA hydratase / long-chain 3-hydroxyacyl-CoA dehydrogenase: Mtpalpha.
12. 3-Oxododecanoyl-CoA <=> Decanoyl-CoA + Acetyl-CoA. Decanoyl-CoA + Acetyl-CoA <=> CoA + 3-Oxododecanoyl-CoA (R04742, EC 2.3.1.16). Catalysed by acetyl-CoA acyltransferase 2: yip2; acetyl-CoA acyltransferase: Mtpbeta.
13. Decanoyl-CoA => trans-Dec-2-enoyl-CoA. Decanoyl-CoA + FAD <=> trans-Dec-2-enoyl-CoA + FADH2 (R04754, EC 1.3.3.6, 1.3.8.7). Catalysed by acyl-CoA oxidase: ACOX1, 110835494, 110831211, 110838777; acyl-CoA dehydrogenase: 110838223, 110836656.
14. trans-Dec-2-enoyl-CoA <=> (S)-Hydroxydecanoyl-CoA. (S)-Hydroxydecanoyl-CoA <=> trans-Dec-2-enoyl-CoA + H2O (R04744, EC 4.2.1.17). Catalysed by enoyl-CoA hydratase: Echs1; enoyl-CoA hydratase / long-chain 3-hydroxyacyl-CoA dehydrogenase: Mtpalpha.
15. (S)-Hydroxydecanoyl-CoA <=> 3-Oxodecanoyl-CoA. (S)-Hydroxydecanoyl-CoA + NAD+ <=> 3-Oxodecanoyl-CoA + NADH + H+ (R04743, EC 1.1.1.211, 1.1.1.35). Catalysed by 3-hydroxyacyl-CoA dehydrogenase: 110831040; enoyl-CoA hydratase / long-chain 3-hydroxyacyl-CoA dehydrogenase: Mtpalpha.
16. 3-Oxodecanoyl-CoA <=> Octanoyl-CoA + Acetyl-CoA. Octanoyl-CoA + Acetyl-CoA <=> CoA + 3-Oxodecanoyl-CoA (R03778, EC 2.3.1.16). Catalysed by acetyl-CoA acyltransferase 2: yip2; acetyl-CoA acyltransferase: Mtpbeta.
17. Octanoyl-CoA => trans-Oct-2-enoyl-CoA. Octanoyl-CoA + FAD <=> trans-Oct-2-enoyl-CoA + FADH2 (R03777, EC 1.3.3.6, 1.3.8.7). Catalysed by acyl-CoA oxidase: ACOX1, 110835494, 110831211, 110838777; acyl-CoA dehydrogenase: 110838223, 110836656.
18. trans-Oct-2-enoyl-CoA <=> (S)-3-Hydroxyoctanoyl-CoA. (S)-3-Hydroxyoctanoyl-CoA <=> trans-Oct-2-enoyl-CoA + H2O (R04746, EC 4.2.1.17). Catalysed by enoyl-CoA hydratase: Echs1; enoyl-CoA hydratase / long-chain 3-hydroxyacyl-CoA dehydrogenase: Mtpalpha.
19. (S)-3-Hydroxyoctanoyl-CoA <=> 3-Oxooctanoyl-CoA. (S)-3-Hydroxyoctanoyl-CoA + NAD+ <=> 3-Oxooctanoyl-CoA + NADH + H+ (R04745, EC 1.1.1.211, 1.1.1.35). Catalysed by 3-hydroxyacyl-CoA dehydrogenase: 110831040; enoyl-CoA hydratase / long-chain 3-hydroxyacyl-CoA dehydrogenase: Mtpalpha.
20. 3-Oxooctanoyl-CoA <=> Hexanoyl-CoA + Acetyl-CoA. Hexanoyl-CoA + Acetyl-CoA <=> CoA + 3-Oxooctanoyl-CoA (R04747, EC 2.3.1.16). Catalysed by acetyl-CoA acyltransferase 2: yip2; acetyl-CoA acyltransferase: Mtpbeta.
21. Hexanoyl-CoA => trans-Hex-2-enoyl-CoA. Hexanoyl-CoA + FAD <=> trans-Hex-2-enoyl-CoA + FADH2 (R04751, EC 1.3.3.6, 1.3.8.1, 1.3.8.5, 1.3.8.7). Catalysed by acyl-CoA oxidase: ACOX1, 110835494, 110831211, 110838777; butyryl-CoA dehydrogenase: Arc42 (110829314), 110839940; acyl-CoA dehydrogenase: 110838223, 110836656; short-chain 2-methylacyl-CoA dehydrogenase: 110839588.
22. trans-Hex-2-enoyl-CoA <=> (S)-Hydroxyhexanoyl-CoA. (S)-Hydroxyhexanoyl-CoA <=> trans-Hex-2-enoyl-CoA + H2O (R04749, EC 4.2.1.17). Catalysed by enoyl-CoA hydratase: Echs1; enoyl-CoA hydratase / long-chain 3-hydroxyacyl-CoA dehydrogenase: Mtpalpha.
23. (S)-Hydroxyhexanoyl-CoA <=> 3-Oxohexanoyl-CoA. (S)-Hydroxyhexanoyl-CoA + NAD+ <=> 3-Oxohexanoyl-CoA + NADH + H+ (R04748, EC 1.1.1.211, 1.1.1.35). Catalysed by 3-hydroxyacyl-CoA dehydrogenase: 110831040; enoyl-CoA hydratase / long-chain 3-hydroxyacyl-CoA dehydrogenase: Mtpalpha.
24. 3-Oxohexanoyl-CoA <=> Butanoyl-CoA + Acetyl-CoA. Acetyl-CoA + Butanoyl-CoA <=> CoA + 3-Oxohexanoyl-CoA (R01177, EC 2.3.1.16, 2.3.1.9). Catalysed by acetyl-CoA C-acetyltransferase: Acat2 (110835962), Acat1 (110838937); acetyl-CoA acyltransferase 2: yip2; acetyl-CoA acyltransferase: Mtpbeta.
25. Butanoyl-CoA => Crotonoyl-CoA. Butanoyl-CoA + FAD <=> FADH2 + Crotonoyl-CoA (R01175, EC 1.3.3.6, 1.3.8.1, 1.3.8.7). Catalysed by acyl-CoA oxidase: ACOX1, 110835494, 110831211, 110838777; butyryl-CoA dehydrogenase: Arc42, 110839940; acyl-CoA dehydrogenase: 110838223, 110836656; short-chain 2-methylacyl-CoA dehydrogenase: 110839588.
26. Crotonoyl-CoA <=> (S)-3-Hydroxybutanoyl-CoA. (S)-3-Hydroxybutanoyl-CoA <=> Crotonoyl-CoA + H2O (R03026, EC 4.2.1.17). Catalysed by enoyl-CoA hydratase: Echs1; enoyl-CoA hydratase / long-chain 3-hydroxyacyl-CoA dehydrogenase: Mtpalpha.
27. (S)-3-Hydroxybutanoyl-CoA <=> Acetoacetyl-CoA. (S)-3-Hydroxybutanoyl-CoA + NAD+ <=> Acetoacetyl-CoA + NADH + H+ (R01975, EC 1.1.1.35). Catalysed by 3-hydroxyacyl-CoA dehydrogenase: 110831040.
28. Acetoacetyl-CoA <=> Acetyl-CoA. 2 Acetyl-CoA <=> CoA + Acetoacetyl-CoA (R00238, EC 2.3.1.16, 2.3.1.9). Catalysed by acetyl-CoA C-acetyltransferase: Acat2, Acat1; acetyl-CoA acyltransferase 2: yip2; acetyl-CoA acyltransferase: Mtpbeta.

[Further reactions]
- Hexadecanoic acid <=> Palmitoyl-CoA. ATP + Hexadecanoic acid + CoA <=> AMP + Palmitoyl-CoA + Diphosphate (R01280, EC 6.2.1.3). Catalysed by long-chain-fatty-acid---CoA ligase: 110830156, Acsl (110837472); long-chain-fatty-acid---CoA ligase: bgm (110841258).
- L-Palmitoylcarnitine => Palmitoyl-CoA. Palmitoyl-CoA + L-Carnitine <=> CoA + L-Palmitoylcarnitine (R01923, EC 2.3.1.21). Catalysed by carnitine O-palmitoyltransferase 1, liver isoform: whd (110828915); carnitine O-palmitoyltransferase 2: CPT2 (110833009).
- Glutaryl-CoA => Crotonoyl-CoA. Glutaryl-CoA + FAD <=> FADH2 + Crotonoyl-CoA + CO2 (R02487, EC 1.3.8.6). Catalysed by glutaryl-CoA dehydrogenase: 110828894.
- cis,cis-3,6-Dodecadienoyl-CoA <=> trans,cis-Lauro-2,6-dienoyl-CoA (R04756, EC 5.3.3.8). Catalysed by Delta3-Delta2-enoyl-CoA isomerase: 110839049; Delta3-Delta2-enoyl-CoA isomerase: Dci (110838669).
- Primary alcohol <=> Aldehyde. Primary alcohol + NAD+ <=> Aldehyde + NADH + H+ (R00623, EC 1.1.1.1). Catalysed by S-(hydroxymethyl)glutathione dehydrogenase / alcohol dehydrogenase: Fdh (110834779).
- Aldehyde <=> Fatty acid. Aldehyde + NAD+ + H2O <=> Fatty acid + NADH + H+ (R00631, EC 1.2.1.3). Catalysed by aldehyde dehydrogenase (NAD+): 110838054, Aldh (110836489), 110826585, 110838041; aldehyde dehydrogenase family 7 member A1: Aldh7A1 (110841255).

The pathway described above: Fatty acid degradation - Zootermopsis nevadensis (dampwood termite)
KEGG pathway zne00071
Class: Metabolism > Lipid metabolism

[Modules complete in this genome]
- beta-Oxidation, acyl-CoA synthesis (M00086)
- beta-Oxidation (M00087)
